# Tusc2
Organism: Mus musculus (translated from human by orthology)
Evidence: text mining, prediction, high-throughput screens or automatic expansion of pathway diagrams; not curated as such by hand
Identifier: Q9WVF8
Protein name: Tumor suppressor candidate 2

Text-mined or predicted regulation:
- Transcription factors without a cited paper, each regulates transcription of Tusc2: Ctcf, E2f1, Egr1, Ets1, Fos, Hnf4a [PAZAR, DoRothEA confidence D]; E2f4 [ARACNe-GTEx, PAZAR, DoRothEA confidence D]; Myc [RegNetwork, TRED, DoRothEA confidence D]